# Lasiosphaeris hirsuta SMH4607-1 v1.0 (Lashir1)

Carbohydrate-active enzymes of this genome, by CAZy family (JGI protein ids).
Taxonomy ID: 260670
Lineage: cellular organisms; Eukaryota; Opisthokonta; Fungi; Dikarya; Ascomycota; saccharomyceta; Pezizomycotina; leotiomyceta; sordariomyceta; Sordariomycetes; Sordariomycetidae; Sordariales; Lasiosphaeriaceae; Lasiosphaeris
PMID: 37820761
Glycoside Hydrolases (GH) in 265 proteins; GlycosylTransferases (GT) in 104 proteins; Polysaccharide Lyases (PL) in 8 proteins; Carbohydrate Esterases (CE) in 37 proteins; Auxiliary Activitys (AA) in 132 proteins; Carbohydrate-Binding Modules (CBM) in 73 proteins

GH1
  585898
GH2
  476876
  479689
  496556
  497270
  676684
  652026
  639370
  494754
GH3
  482062
  612344
  647326
  597079
  478763
  596905
  533573
  496189
  606699
  649766
  485133
  480329
GH5
  632717
  558247
  243244
  500030
  598362
  476281
  650117
  555516
  587838
  662206
  550243
  598388
  599716
  498836
  477203
  480594
  632174
GH6
  544114
  665582
  260098
GH7
  516461
  586150
  601390
  647740
  474359
  532417
  670059
  610658
  671425
GH7+CBM1
  600878
GH10
  644028
  496836
  484112
  308640
  679818
GH11
  488155
  457986
  595276
  451859
  528273
GH11+CBM1
  634158
GH11+GTnc
  682076
GH12
  304270
  583006
  647568
GH13
  646897
  170796
  638106
  546749
  550253
GH13+CBM20
  596653
GH13+GH133
  548851
GH13+GT5
  1344
  550688
  640278
  144279
  559297
GH15
  596575
GH15+CBM20
  497195
  645393
GH16
  601403
  493112
  514516
  551350
  601913
  572159
  494268
  554534
  260200
  26483
  35393
  597488
  486221
  650564
  640848
  493272
  556201
  644177
GH16+CBM1
  588894
GH17
  477543
  603681
  478247
  641739
  216054
GH18
  582186
  466467
  525190
  481276
  598405
  477251
  606956
  477695
  638150
  484825
  479256
  573371
GH18+CBM1
  514154
GH18+CBM18+GH18
  563584
GH20
  597581
GH24
  551684
GH25
  597983
  604471
GH27
  558583
  640590
GH28
  667187
  609754
  474529
  599646
GH30
  362229
  638149
  632745
  491679
  490896
GH31
  666668
  133130
  477741
  599162
  613821
  474323
  643652
GH35
  605091
GH36
  476165
  567010
GH37
  483810
  76195
GH38
  478066
GH43
  460881
  556622
  681960
  571398
  334946
GH43+CBM35
  683497
GH43+CBM42
  650292
GH43+CBM91
  597864
  496529
GH43+CBMnc
  334901
GH45
  483361
  645917
  488667
  558619
  638920
GH47
  575439
  640677
  488571
  481319
  564558
  551016
  561607
  653466
  498174
  451562
  496817
GH51
  479930
GH53
  562680
GH55
  518901
  195297
  648176
  507587
  483039
  647285
GH62
  604550
  493754
GH63
  306623
  485291
GH64
  484878
  464268
GH67
  548254
GH71
  496263
  598010
  476284
  632048
  648782
GH71+CBM24+CBM24
  496877
GH72
  649728
  600551
  356317
  551983
GH72+CBM43
  575603
GH74+CBM1
  672184
GH75
  532910
  656670
GH76
  602985
  644692
  488735
  150577
  596051
  601939
  483724
  641112
  550690
  485628
GH78
  643130
GH79
  482766
  490704
  597396
GH81
  496199
GH92
  602770
  553252
GH93
  582036
  590821
  590820
GH94
  551071
GH105
  530761
  640948
GH114
  465738
GH115
  539756
  483540
  550859
GH125
  529297
  513815
  311414
  495830
GH128
  221512
  498970
  474031
GH131
  555303
GH131+CBM1
  637745
GH132
  596776
  644825
GH135
  447377
  566706
GH152
  479164
GH154
  188782
GHnc
  393408
  548889
  498642
  460502
  645193
  639433
  590944
  552974
  635319
  518779
GT1
  118366
  515661
  496124
  583402
  384347
  498243
  490783
  474439
  601861
  477303
GT2
  552708
  484748
  645373
  487646
  252678
  578601
  77814
  518718
  579067
  610900
  486190
  35875
  552882
  500424
GT3
  642963
GT4
  649719
  649873
  482640
  543007
  498290
  533079
  494863
GT8
  158073
  646284
  679769
GT15
  349995
  487363
  335925
  647508
  599532
GT17
  476747
GT20
  595981
  550574
  548791
GT21
  511012
GT22
  631250
  683542
  585115
  585717
GT24
  116779
GT31
  481929
  579839
  479719
GT32
  488891
  580273
  491072
  580221
  479074
  552333
  602581
GT33
  489475
GT34
  557986
  475007
GT35
  600628
GT39
  368054
  474444
  483044
GT41
  172360
GT48
  480194
GT50
  568568
GT55
  447498
GT57
  491886
  474146
GT58
  600411
GT59
  634703
GT62
  552976
  549226
  490917
GT64
  558459
GT66
  475892
GT69
  445449
  580284
  648373
GT76
  445226
GT90
  494086
  582530
  564607
  482075
GT139
  496166
GTnc
  601453
  660091
  482530
  577312
  588507
  486339
  503349
  125684
  117170
PL1
  555891
  600833
PL3
  657867
PL4
  647780
  598899
PL7
  602631
PL35
  676190
PL42
  148598
CE1
  596379
  479676
  532998
  671609
  489536
  597938
  497297
CE3
  488246
  598101
  495268
CE4
  353798
  524393
  596830
CE5
  640548
  477524
  471982
  492347
  580588
CE5+CBM1
  606827
CE8
  496470
CE9
  495037
CE12
  551272
CE15
  489574
  491778
  642608
  481889
CE15+GH2
  598006
CE16
  600665
  499648
CEnc
  482024
  596239
AA1
  481707
  483602
  478625
  647843
  558643
  498749
  611773
  604501
  526668
  602910
  595366
  506776
  582845
  650300
  488825
  468760
  509425
  484129
  641906
AA2
  614347
  476716
  59738
AA3
  488067
  547543
  632509
  149205
  680533
  646192
  479878
  228113
  601480
  544486
  489297
  495577
  481743
  612542
  538897
  660322
  480481
  646261
  603091
  481515
  481820
  541770
  597979
  500037
  487425
  602503
  601463
  558610
  650247
  481170
  662211
  551043
  642786
AA4
  525685
  598368
  549563
  651909
  484704
  586802
AA5
  676174
  82286
  263265
  594824
AA6
  563114
AA7
  492194
  532709
  496358
  483466
AA8
  642606
  520883
  458917
  318540
  481603
  468254
  28463
  493997
AA8+AA3
  556919
AA8+AA3+CBM1
  601748
AA9
  599778
  489897
  558663
  586562
  146265
  547083
  500351
  599151
  603295
  500478
  598544
  499244
  648496
  606675
  340624
  596472
  649067
  590265
  684477
  487697
  481796
  500253
  607539
  641419
  480700
  653401
  486379
  685477
AA9+CBM1
  667829
  682079
  551561
  480475
  129948
AA11
  472737
  474612
  462886
  484815
  486700
  649754
AA12
  550796
  336941
  307275
  601488
  262258
  646266
AA13+CBM20
  499440
AA14
  488532
AA16
  601710
  601117
CBM1
  645227
  673130
  682922
CBM1+CE16
  598738
CBM1+GH5
  631121
CBM18
  588766
  459498
CBM18+CBM18+CBM18
  482540
CBM18+CE4
  279837
  595485
  471410
CBM18+CE4+CBM18
  480324
CBM18+GH16
  349613
CBM18+GH18
  516214
  632087
CBM21
  493884
CBM32+AA5
  647127
CBM35+CBM50+CBM50
  684121
CBM35+GH26
  500322
CBM48
  495174
CBM48+GH13
  499448
CBM50
  547329
  578297
  547053
  488086
  681264
CBM50+CBM18
  645079
  551763
CBM50+CBM18+GH18
  488591
CBM50+CBM50
  543028
  493501
  603995
CBM50+CBM50+CBM18+GH18
  498289
CBM50+CBM50+CBM50
  641092
CBM50+CBM50+CBM50+CBM18+GH18
  551172
CBM50+CBM50+CBM50+CBM50
  601626
CBM52
  558480
  555648
CBM63
  478851
CBM87+CE18
  321464
CBMnc
  184882
  574510